A KEGG organism pathway
Organism: Acidobacterium capsulatum (Prokaryotes > Bacteria > Acidobacteriota > Acidobacterium)
The steps and any description are KEGG's general ones. This genome's genes are matched to them by orthology.

[Reaction sequence 1 (genes listed for only part of it)]
(1) L-Glutamate => 4-Aminobutanoate. Reaction R00261. No gene is listed for this step.
(2) 4-Aminobutanoate <=> Succinate semialdehyde. 4-Aminobutanoate + 2-Oxoglutarate <=> Succinate semialdehyde + L-Glutamate (R01648, EC 2.6.1.19). Catalysed by 4-aminobutyrate aminotransferase: ACP_2217.
(3) Succinate semialdehyde => Succinate. Succinate semialdehyde + NAD+ + H2O <=> Succinate + NADH + H+ (R00713, EC 1.2.1.16). Catalysed by succinate-semialdehyde dehydrogenase / glutarate-semialdehyde dehydrogenase: ACP_1322. Alternatively: Succinate semialdehyde + NADP+ + H2O <=> Succinate + NADPH + H+ (R00714, EC 1.2.1.16, 1.2.1.79). Catalysed by succinate-semialdehyde dehydrogenase / glutarate-semialdehyde dehydrogenase: ACP_1322.

[Further reactions]
Acetyl-CoA <=> Acetoacetyl-CoA. 2 Acetyl-CoA <=> CoA + Acetoacetyl-CoA (R00238, EC 2.3.1.9). Catalysed by acetyl-CoA C-acetyltransferase: ACP_2309.
(S)-3-Hydroxy-3-methylglutaryl-CoA => Acetoacetate + Acetyl-CoA. (S)-3-Hydroxy-3-methylglutaryl-CoA <=> Acetyl-CoA + Acetoacetate (R01360, EC 4.1.3.4). Catalysed by hydroxymethylglutaryl-CoA lyase: ACP_1662.
Acetoacetate <=> Acetoacetyl-CoA. Succinyl-CoA + Acetoacetate <=> Succinate + Acetoacetyl-CoA (R00410, EC 2.8.3.5). Catalysed by 3-oxoacid CoA-transferase subunit A: ACP_0927; 3-oxoacid CoA-transferase subunit B: dxnH (ACP_0929).
Succinate <=> Fumarate. Quinone + Succinate <=> Hydroquinone + Fumarate (R02164, EC 1.3.5.1). Catalysed by succinate dehydrogenase flavoprotein subunit: sdhA (ACP_0102); succinate dehydrogenase iron-sulfur subunit: ACP_0101; succinate dehydrogenase cytochrome b subunit: sdhC (ACP_0103).
Pyruvate => (S)-2-Acetolactate. (S)-2-Acetolactate + CO2 <=> 2 Pyruvate (R00226, EC 2.2.1.6). Catalysed by acetolactate synthase I/II/III large subunit: ivlB1 (ACP_0577), ivlB2 (ACP_3466); acetolactate synthase I/III small subunit: ilvN (ACP_3465).
Pyruvate => Acetyl-CoA. 2 Reduced ferredoxin + Acetyl-CoA + CO2 + 2 H+ <=> 2 Oxidized ferredoxin + Pyruvate + CoA (R01196, EC 1.2.7.1, 1.2.7.11). Catalysed by 2-oxoglutarate/2-oxoacid ferredoxin oxidoreductase subunit alpha: ACP_0328; 2-oxoglutarate/2-oxoacid ferredoxin oxidoreductase subunit beta: ACP_0329; pyruvate-ferredoxin/flavodoxin oxidoreductase: ACP_2686.
Butanoyl-CoA => Crotonoyl-CoA. Butanoyl-CoA + FAD <=> FADH2 + Crotonoyl-CoA (R01175, EC 1.3.8.1). Catalysed by butyryl-CoA dehydrogenase: ACP_2397.
Crotonoyl-CoA <=> (S)-3-Hydroxybutanoyl-CoA. (S)-3-Hydroxybutanoyl-CoA <=> Crotonoyl-CoA + H2O (R03026, EC 4.2.1.150). Catalysed by short-chain-enoyl-CoA hydratase: crt (ACP_2330).
(S)-3-Hydroxybutanoyl-CoA <=> Acetoacetyl-CoA. (S)-3-Hydroxybutanoyl-CoA + NAD+ <=> Acetoacetyl-CoA + NADH + H+ (R01975, EC 1.1.1.35). Catalysed by 3-hydroxyacyl-CoA dehydrogenase: fadB (ACP_1047).
(S)-3-Hydroxybutanoyl-CoA <=> Acetoacetyl-CoA. (S)-3-Hydroxybutanoyl-CoA + NADP+ <=> Acetoacetyl-CoA + NADPH + H+ (R01976, EC 1.1.1.157). Catalysed by 3-hydroxybutyryl-CoA dehydrogenase: mmgB (ACP_2967).

Name of this pathway: Butanoate metabolism - Acidobacterium capsulatum
KEGG pathway aca00650
Class: Metabolism > Carbohydrate metabolism
